Purine biosynthesis in Scandinavium goeteborgense CCUG 66741

Genome GCF_003935895.2 (Gammaproteobacteria); 17 of 20 orthologous groups present.

- PurF, Glutamine phosphoribosylpyrophosphate amidotransferase (COG0034; EC 2.4.2.14): A8O29_RS06940 (WP_110509196.1, 505 aa)
- PurD, Phosphoribosylamine-glycine ligase (COG0151; EC 6.3.4.13): A8O29_RS21285 (WP_125355511.1, 430 aa)
- PurN, Folate-dependent phosphoribosylglycinamide formyltransferase (COG0299; EC 2.1.2.2): A8O29_RS06315 (WP_110508979.1, 213 aa)
- PurT, Formate-dependent phosphoribosylglycinamide formyltransferase (COG0027; EC 2.1.2.-): A8O29_RS09255 (WP_125353804.1, 392 aa)
- PurU, Formyltetrahydrofolate hydrolase (COG0788; EC 3.5.1.10): A8O29_RS09960 (WP_125353230.1, 280 aa)
- PurL1, Phosphoribosylformylglycinamidine (FGAM) synthase, synthetase domain (COG0046; EC 6.3.5.3): A8O29_RS06055 (WP_125355253.1, 1295 aa)
- PurL2, Phosphoribosylformylglycinamidine (FGAM) synthase, glutamine amidotransferase domain (COG0047; EC 6.3.5.3): A8O29_RS06055 (WP_125355253.1, 1295 aa)
- PurM, Phosphoribosylaminoimidazole (AIR) synthetase (COG0150; EC 6.3.3.1): A8O29_RS06320 (WP_125354205.1, 345 aa)
- PurK, Phosphoribosylaminoimidazole carboxylase (NCAIR synthetase) (COG0026; EC 6.3.4.18): A8O29_RS17260 (WP_125353506.1, 355 aa)
- PurE, Phosphoribosylcarboxyaminoimidazole (NCAIR) mutase (COG0041; EC 5.4.99.18): A8O29_RS17255 (WP_125353507.1, 169 aa)
- PurC, Phosphoribosylaminoimidazole-succinocarboxamide (SAICAR) synthase (COG0152; EC 6.3.2.6): A8O29_RS06420 (WP_110509023.1, 237 aa)
- PurB, Adenylosuccinate lyase (COG0015; EC 4.3.2.2): A8O29_RS10835 (WP_125354406.1, 454 aa), A8O29_RS14040 (WP_125353694.1, 456 aa)
- PurH, Phosphoribosylaminoimidazolecarboxamide formyltransferase (AICAR transformylase) (COG0138; EC 2.1.2.3): A8O29_RS21280 (WP_125355513.1, 529 aa)
- PurA, Adenylosuccinate synthase (COG0104; EC 6.3.4.4): A8O29_RS20450 (WP_110510928.1, 432 aa)
- GuaB, IMP dehydrogenase/GMP reductase (COG0516; EC 1.1.1.205): A8O29_RS06260 (WP_110508955.1, 488 aa), A8O29_RS19090 (WP_110510776.1, 347 aa)
- GuaA1, GMP synthase, glutamine amidotransferase domain (COG0518; EC 6.3.5.2): A8O29_RS06265 (WP_125354197.1, 525 aa)
- GuaA2, GMP synthase, PP-ATPase domain/subunit (COG0519; EC 6.3.5.2): A8O29_RS06265 (WP_125354197.1, 525 aa)
Not found in this genome: PurS (COG1828), PurP (COG1759), PurO (COG3363)
